# Integrin signaling - Erigeron canadensis (horseweed)
KEGG pathway ecad04518
Organism: Erigeron canadensis (horseweed) (Eukaryotes > Plants > Eudicots > Daisy family)
The steps and any description are KEGG's general ones. This genome's genes are matched to them by orthology.

Interactions and regulation (reference wiring, genes placed by orthology):
* Key: -> activation, -| inhibition, => induced expression, =| repressed expression, --- binding, -+- dissociation, ..> indirect effect, -/- lost interaction, ... state change.
* 122588177 [ILK] -| 122598435 [GSK3B] (phosphorylation)

Genes:
* 122588177: integrin-linked protein kinase 1-like [K06272; EC 2.7.11.1]
* 122586727: rac-like GTP-binding protein ARAC1 [K04392]
* 122586890: rac-like GTP-binding protein 3 isoform X1 [K04392]
* 122595086: rac-like GTP-binding protein ARAC7 [K04392]
* 122595092: rac-like GTP-binding protein 5 isoform X1 [K04392]
* 122595223: rac-like GTP-binding protein 5 [K04392]
* 122595912: rac-like GTP-binding protein RAC2 [K04392]
* 122599891: rac-like GTP-binding protein ARAC7 [K04392]
* 122602760: rac-like GTP-binding protein RHO1 isoform X1 [K04392]
* 122611293: rac-like GTP-binding protein ARAC1 [K04392]
* 122598435: shaggy-related protein kinase kappa [K03083; EC 2.7.11.26]
* 122589557: serine/threonine-protein kinase TOR isoform X1 [K07203; EC 2.7.11.1]
